L-tryptophan biosynthesis in Idiomarina loihiensis L2TR

Class: Amino-acid biosynthesis. Proteins placed by automatic annotation (unreviewed entries).

Sub-pathway: L-tryptophan from chorismate
Step 1 of 5: anthranilate synthase (EC 4.1.3.27). Genes: trpE (IL1751, Q5QX84)
  chorismate + L-glutamine = anthranilate + pyruvate + L-glutamate + H(+) [RHEA:21732]
Step 4 of 5: indole-3-glycerol-phosphate synthase (EC 4.1.1.48); phosphoribosylanthranilate isomerase (EC 5.3.1.24). Genes: trpC (IL1754, Q5QX81)
  1-(2-carboxyphenylamino)-1-deoxy-D-ribulose 5-phosphate + H(+) = (1S,2R)-1-C-(indol-3-yl)glycerol 3-phosphate + CO2 + H2O [RHEA:23476]
  N-(5-phospho-beta-D-ribosyl)anthranilate = 1-(2-carboxyphenylamino)-1-deoxy-D-ribulose 5-phosphate [RHEA:21540]
Step 5 of 5: tryptophan synthase (EC 4.2.1.20). Genes: trpB (IL1755, Q5QX80)
  (1S,2R)-1-C-(indol-3-yl)glycerol 3-phosphate + L-serine = D-glyceraldehyde 3-phosphate + L-tryptophan + H2O [RHEA:10532]
